A KEGG organism pathway
Organism: Cetorhinus maximus (basking shark)
Projected from a reference pathway through KEGG orthologs, so not all of it need apply to this organism.
Only part of this genome's gene assignments is listed here.

Reaction sequence 1:
Step 1: L-Arginine => Guanidinoacetate. L-Arginine + Glycine <=> L-Ornithine + Guanidinoacetate (R00565, EC 2.1.4.1). Catalysed by glycine amidinotransferase: gatm (144668317).
Step 2: Guanidinoacetate => Creatine. S-Adenosyl-L-methionine + Guanidinoacetate <=> S-Adenosyl-L-homocysteine + Creatine (R01883, EC 2.1.1.2). Catalysed by guanidinoacetate N-methyltransferase: gamt (144688949).
Step 3: Creatine => Phosphocreatine. ATP + Creatine <=> ADP + Phosphocreatine (R01881, EC 2.7.3.2). Catalysed by creatine kinase: LOC144670006 (144670006), ckba (144693080).
Step 4: Phosphocreatine => Creatinine. Phosphocreatine <=> Creatinine + Orthophosphate (R07420). Non-enzymatic.

Reaction sequence 2 (genes listed for only part of it):
Step 1: Betaine => N,N-Dimethylglycine. Betaine + L-Homocysteine <=> N,N-Dimethylglycine + L-Methionine (R02821, EC 2.1.1.5). Catalysed by betaine-homocysteine S-methyltransferase: bhmt (144693469).
Step 2: N,N-Dimethylglycine => Sarcosine. Reaction R01565.
Step 3: Sarcosine => Glycine. Sarcosine + Tetrahydrofolate + Electron-transferring flavoprotein <=> Glycine + 5,10-Methylenetetrahydrofolate + Reduced electron-transferring flavoprotein (R00611, EC 1.5.8.3). Catalysed by sarcosine dehydrogenase: sardh (144685590).

Further reactions:
L-Serine + L-Homocysteine => L-Cystathionine. L-Serine + L-Homocysteine <=> L-Cystathionine + H2O (R01290, EC 4.2.1.22). Catalysed by cystathionine beta-synthase: LOC144676417 (144676417).
Dihydrolipoylprotein => Lipoylprotein. Dihydrolipoylprotein + NAD+ <=> Lipoylprotein + NADH + H+ (R03815, EC 1.8.1.4). Catalysed by dihydrolipoyl dehydrogenase: dld (144676569).
L-Threonine => L-2-Amino-3-oxobutanoic acid. L-Threonine + NAD+ <=> L-2-Amino-3-oxobutanoic acid + NADH + H+ (R01465, EC 1.1.1.103). Catalysed by threonine 3-dehydrogenase: tdh (144680449).
L-Serine => L-Cysteine. L-Serine + Hydrogen sulfide <=> L-Cysteine + H2O (R00891, EC 4.2.1.22). Catalysed by cystathionine beta-synthase: LOC144676417.
D-Glycerate <=> Hydroxypyruvate. D-Glycerate + NAD+ <=> Hydroxypyruvate + NADH + H+ (R01388, EC 1.1.1.81). Catalysed by glyoxylate/hydroxypyruvate reductase: LOC144697987 (144697987).
D-Glycerate <=> Hydroxypyruvate. D-Glycerate + NADP+ <=> Hydroxypyruvate + NADPH + H+ (R01392, EC 1.1.1.79, 1.1.1.81). Catalysed by glyoxylate/hydroxypyruvate reductase: LOC144697987.
2-Phospho-D-glycerate <=> 3-Phospho-D-glycerate (R01518, EC 5.4.2.11). Catalysed by 2,3-bisphosphoglycerate-dependent phosphoglycerate mutase: pgam1b (144694525), LOC144694950 (144694950); bisphosphoglycerate/phosphoglycerate mutase: bpgm (144687070).

Name of this pathway: Glycine, serine and threonine metabolism - Cetorhinus maximus (basking shark)
KEGG pathway cmam00260
Class: Metabolism > Amino acid metabolism

Serine is derived from 3-phospho-D-glycerate, an intermediate of glycolysis, and glycine is derived from serine. Threonine is an essential amino acid, which animals cannot synthesize. In bacteria and plants, threonine is derived from aspartate.

Modules complete in this genome:
Creatine pathway (M00047)
Betaine metabolism, animals, betaine => glycine (M00974)
